Organism: Pseudoprevotella muciniphila. Proteins placed by automatic annotation (unreviewed entries).

Sub-pathway: phenylpyruvate from prephenate
Step 1 of 1: prephenate dehydratase (EC 4.2.1.51). Genes: C7Y71_004540 (A0A5P8E609)
  prephenate + H(+) = 3-phenylpyruvate + CO2 + H2O [RHEA:21648]

Pathway: L-phenylalanine biosynthesis (amino-acid biosynthesis) in Pseudoprevotella muciniphila.
